C.cajan_09368 targets
Cajanus cajan, PlantRegMap

Method: promoter motif matches that lie in conserved elements or pass the FunTFBS conservation filter

Targets with a functional binding site (FunTFBS) (47):
C.cajan_05323 C.cajan_05666 C.cajan_06744 C.cajan_07116 C.cajan_08257 C.cajan_09192 C.cajan_09224 C.cajan_09622 C.cajan_10055 C.cajan_10205 C.cajan_12081 C.cajan_12546 C.cajan_12973 C.cajan_15655 C.cajan_15948 C.cajan_15998 C.cajan_17056 C.cajan_21375 C.cajan_21822 C.cajan_22367 C.cajan_23231 C.cajan_25604 C.cajan_25633 C.cajan_25904 C.cajan_26693
C.cajan_28425 C.cajan_29502 C.cajan_29732 C.cajan_30414 C.cajan_31141 C.cajan_32518 C.cajan_33811 C.cajan_34504 C.cajan_34720 C.cajan_35305 C.cajan_35341 C.cajan_35544 C.cajan_35956 C.cajan_38188 C.cajan_38376 C.cajan_38998 C.cajan_40489 C.cajan_40761 C.cajan_42320 C.cajan_42813 C.cajan_44908 C.cajan_47449

Targets with a motif in a conserved element (356):
C.cajan_07546, C.cajan_05543, C.cajan_43272, C.cajan_13452, C.cajan_22771, C.cajan_24668, C.cajan_05097, C.cajan_33687, C.cajan_22331, C.cajan_25555, C.cajan_34069, C.cajan_32882, C.cajan_31075, C.cajan_34215, C.cajan_39178, C.cajan_00285, C.cajan_36780, C.cajan_10791, C.cajan_39617, C.cajan_19883, C.cajan_10007, C.cajan_12699, C.cajan_34412, C.cajan_37843, C.cajan_27397,
C.cajan_13513, C.cajan_21520, C.cajan_23027, C.cajan_16854, C.cajan_11986, C.cajan_21944, C.cajan_18082, C.cajan_20891, C.cajan_18924, C.cajan_32990, C.cajan_18982, C.cajan_25851, C.cajan_03795, C.cajan_36690, C.cajan_32154, C.cajan_24724, C.cajan_15447, C.cajan_26639, C.cajan_33964, C.cajan_40815, C.cajan_37950, C.cajan_28782, C.cajan_17276, C.cajan_22267, C.cajan_38857,
C.cajan_21743, C.cajan_48582, C.cajan_34053, C.cajan_36467, C.cajan_14507, C.cajan_04256, C.cajan_05112, C.cajan_03782, C.cajan_29152, C.cajan_02246, C.cajan_19604, C.cajan_28210, C.cajan_25686, C.cajan_41803, C.cajan_07541, C.cajan_07388, C.cajan_22428, C.cajan_40969, C.cajan_08210, C.cajan_13658, C.cajan_18179, C.cajan_39712, C.cajan_12150, C.cajan_02444, C.cajan_05306,
C.cajan_12239, C.cajan_34818, C.cajan_10529, C.cajan_36927, C.cajan_21810, C.cajan_22487, C.cajan_44461, C.cajan_36833, C.cajan_10931, C.cajan_22472, C.cajan_10602, C.cajan_07769, C.cajan_23130, C.cajan_08005, C.cajan_08508, C.cajan_42563, C.cajan_44357, C.cajan_34141, C.cajan_38023, C.cajan_38497, C.cajan_05558, C.cajan_30564, C.cajan_19775, C.cajan_32962, C.cajan_38310,
C.cajan_28441, C.cajan_36648, C.cajan_33982, C.cajan_06904, C.cajan_16339, C.cajan_08165, C.cajan_14521, C.cajan_13389, C.cajan_01883, C.cajan_26230, C.cajan_47846, C.cajan_07648, C.cajan_21605, C.cajan_23177, C.cajan_34564, C.cajan_15941, C.cajan_38168, C.cajan_23443, C.cajan_00444, C.cajan_37321, C.cajan_05222, C.cajan_41653, C.cajan_20867, C.cajan_44529, C.cajan_02929,
C.cajan_45400, C.cajan_23441, C.cajan_08750, C.cajan_16779, C.cajan_06803, C.cajan_29259, C.cajan_38901, C.cajan_09071, C.cajan_10609, C.cajan_38726, C.cajan_21472, C.cajan_36716, C.cajan_19118, C.cajan_42748, C.cajan_07493, C.cajan_42866, C.cajan_39186, C.cajan_30261, C.cajan_10970, C.cajan_43215, C.cajan_25447, C.cajan_05388, C.cajan_21535, C.cajan_12230, C.cajan_44575,
C.cajan_40321, C.cajan_01446, C.cajan_02939, C.cajan_02701, C.cajan_29457, C.cajan_30166, C.cajan_18681, C.cajan_08151, C.cajan_19948, C.cajan_12983, C.cajan_33918, C.cajan_03504, C.cajan_08712, C.cajan_26810, C.cajan_06410, C.cajan_11411, C.cajan_00611, C.cajan_08007, C.cajan_04343, C.cajan_31201, C.cajan_15564, C.cajan_23442, C.cajan_01837, C.cajan_03263, C.cajan_10780,
C.cajan_10917, C.cajan_30379, C.cajan_27001, C.cajan_10217, C.cajan_10229, C.cajan_08953, C.cajan_06694, C.cajan_29927, C.cajan_04102, C.cajan_01845, C.cajan_21648, C.cajan_31384, C.cajan_40685, C.cajan_17201, C.cajan_25519, C.cajan_43598, C.cajan_10675, C.cajan_10148, C.cajan_25565, C.cajan_10161, C.cajan_17987, C.cajan_33500, C.cajan_03668, C.cajan_11597, C.cajan_35350,
C.cajan_40140, C.cajan_38743, C.cajan_01570, C.cajan_44494, C.cajan_27606, C.cajan_36213, C.cajan_03244, C.cajan_16493, C.cajan_20513, C.cajan_11953, C.cajan_12740, C.cajan_41998, C.cajan_01897, C.cajan_36035, C.cajan_11422, C.cajan_21318, C.cajan_37764, C.cajan_09362, C.cajan_29838, C.cajan_39782, C.cajan_05428, C.cajan_25433, C.cajan_06817, C.cajan_06981, C.cajan_35869,
C.cajan_09006, C.cajan_30393, C.cajan_29714, C.cajan_41951, C.cajan_29453, C.cajan_20070, C.cajan_05952, C.cajan_12303, C.cajan_11904, C.cajan_47280, C.cajan_02161, C.cajan_15920, C.cajan_42868, C.cajan_40937, C.cajan_39540, C.cajan_22099, C.cajan_20340, C.cajan_21862, C.cajan_25211, C.cajan_23936, C.cajan_37746, C.cajan_24332, C.cajan_37194, C.cajan_15733, C.cajan_40116,
C.cajan_16381, C.cajan_20105, C.cajan_10442, C.cajan_24272, C.cajan_41887, C.cajan_27120, C.cajan_29851, C.cajan_45402, C.cajan_12788, C.cajan_11689, C.cajan_09367, C.cajan_40054, C.cajan_37918, C.cajan_22652, C.cajan_00587, C.cajan_25438, C.cajan_24047, C.cajan_09982, C.cajan_02480, C.cajan_22964, C.cajan_35724, C.cajan_02867, C.cajan_18889, C.cajan_36024, C.cajan_24296,
C.cajan_30741, C.cajan_42970, C.cajan_04233, C.cajan_03623, C.cajan_40775, C.cajan_07819, C.cajan_31806, C.cajan_10921, C.cajan_05153, C.cajan_09245, C.cajan_06764, C.cajan_24024, C.cajan_32021, C.cajan_07372, C.cajan_17756, C.cajan_12686, C.cajan_20905, C.cajan_42375, C.cajan_20508, C.cajan_13103, C.cajan_24314, C.cajan_09068, C.cajan_02606, C.cajan_42046, C.cajan_21043,
C.cajan_38091, C.cajan_07307, C.cajan_09161, C.cajan_02951, C.cajan_33287, C.cajan_26110, C.cajan_35775, C.cajan_05224, C.cajan_21094, C.cajan_23152, C.cajan_20172, C.cajan_25146, C.cajan_09165, C.cajan_05022, C.cajan_28953, C.cajan_07922, C.cajan_21439, C.cajan_08598, C.cajan_13788, C.cajan_32090, C.cajan_18906, C.cajan_16827, C.cajan_35782, C.cajan_23123, C.cajan_39858,
C.cajan_13107, C.cajan_07481, C.cajan_31807, C.cajan_44559, C.cajan_04993, C.cajan_13384, C.cajan_42899, C.cajan_36490, C.cajan_14310, C.cajan_16647, C.cajan_41346, C.cajan_19369, C.cajan_43186, C.cajan_22278, C.cajan_19497, C.cajan_37350, C.cajan_37353, C.cajan_04229, C.cajan_38933, C.cajan_20705, C.cajan_09900, C.cajan_08730, C.cajan_43251, C.cajan_10127, C.cajan_00025,
C.cajan_43358, C.cajan_27157, C.cajan_38494, C.cajan_00351, C.cajan_06718, C.cajan_41602
